One subsystem of 2763657.3 (emmamglass/ProbioticsAndWomensHealth), a genome-scale metabolic model of Congzhengia minquanensis: 9 reactions and 8 genes.
The model file names no subsystems; reactions are grouped by the subsystem or pathway that their identifiers have in BiGG, VMH, KEGG or MetaCyc, so a group may be only a fragment of its pathway.
Identifiers like scw:TU94_03795 are KEGG genes, often of other species, which seem to stand in for this genome's matching genes.

- 2-Polyprenyl-6-methoxy-1,4-benzoquinone + S-Adenosyl-L-methionine <-> 2-Polyprenyl-3-methyl-6-methoxy-1,4-benzoquinone + S-Adenosyl-homocysteine + H+ in the cytosol. R08774 (EC 2.1.1.201), encoded by scw:TU94_03795 or hea:HL652_14995.
- 2dmmq7 + S-Adenosyl-L-methionine <-> mql7 + S-Adenosyl-homocysteine + H+ in the cytosol. S-Adenosyl-L-Methione:Demethylmenaquinone Methyltransferase (EC 2.1.1.163), encoded by scw:TU94_03795 or hea:HL652_14995.
- Demethylmenaquinol + S-Adenosyl-L-methionine <-> Menaquinol + S-Adenosyl-homocysteine + H+ in the cytosol. S-adenosyl-L-methione:demethylmenaquinol methyltransferase (EC 2.1.1.163), encoded by scw:TU94_03795 or hea:HL652_14995.
- NADH + H+ + mql7 <-> NAD + Menaquinol in the cytosol. Nadh:Menaquinone Oxidoreductase (EC 1.6.5.2), encoded by mtp:Mthe_1261 or dat:HRM2_16600.
- 2-Octaprenyl-6-methoxy-1,4-benzoquinone + S-Adenosyl-L-methionine -> 2-Octaprenyl-3-methyl-6-methoxy-1,4-benzoquinone + S-Adenosyl-homocysteine + H+ in the cytosol. rxn03397_c (EC 2.1.1.201), encoded by scw:TU94_03795 or hea:HL652_14995.
- Demethylphylloquinone + S-Adenosyl-L-methionine -> Vitamin K1 + S-Adenosyl-homocysteine + H+ in the cytosol. rxn04674 (EC 2.1.1.163), encoded by scw:TU94_03795 or hea:HL652_14995.
- 2,3-Dimethyl-5-phytylquinol -> gamma-Tocopherol in the cytosol. R07502 (EC 5.5.1.24), encoded by csh:Closa_1049.
- 2-Methyl-6-phytylquinol -> delta-Tocopherol in the cytosol. R07503, encoded by csh:Closa_1049.
- L-Tyrosine + 2-Oxoglutarate <-> L-Glutamate + p-hydroxyphenylpyruvate in the cytosol. Tyrosine Transaminase (EC 2.6.1.1, 2.6.1.5, 2.6.1.57), encoded by cth:Cthe_0755 or amij:EQM06_08375 or pxv:FXF36_04150.

Subsystem: Ubiquinone and other terpenoid-quinone biosynthesis